# Ffar1
Organism: Mus musculus (translated from human by orthology)
Evidence: text mining, prediction, high-throughput screens or automatic expansion of pathway diagrams; not curated as such by hand
Identifier: Q76JU9
Protein name: Free fatty acid receptor 1

Text-mined or predicted regulation:
Hr induces transcription of Ffar1 [ExTRI; PMID 17525159, 22308370]
Pdx1 (Pancreas/duodenum homeobox protein 1) induces transcription of Ffar1 [ExTRI, GEREDB; PMID 18519800, 22308370]
Pax6 (Paired box protein Pax-6) induces transcription of Ffar1 [ExTRI; PMID 22778220]
Zglp1 (GATA-type zinc finger protein 1) induces transcription of Ffar1 [ExTRI; PMID 18519800]
Transcription factors without a cited paper, each regulates transcription of Ffar1: Ctcf, E2f4, Stat1 [PAZAR, DoRothEA confidence D]; Rad21 [ENCODE-proximal]